Organism: Flaviflexus ciconiae. Proteins placed by automatic annotation (unreviewed entries).

Sub-pathway: 5-aminolevulinate from L-glutamyl-tRNA(Glu)
Step 1 of 2: glutamyl-tRNA reductase (EC 1.2.1.70). Genes: hemA (EJ997_08140, A0A3Q9G2A4)
  (S)-4-amino-5-oxopentanoate + tRNA(Glu) + NADP(+) = L-glutamyl-tRNA(Glu) + NADPH + H(+) [RHEA:12344]
Step 2 of 2: glutamate-1-semialdehyde 2,1-aminomutase (EC 5.4.3.8). Genes: hemL (EJ997_08185, A0A3Q9G4I8)
  (S)-4-amino-5-oxopentanoate = 5-aminolevulinate [RHEA:14265]

Sub-pathway: coproporphyrinogen-III from 5-aminolevulinate
Step 1 of 4: porphobilinogen synthase (EC 4.2.1.24). Genes: hemB (EJ997_08180, A0A3S9Q0Q4)
  2 5-aminolevulinate = porphobilinogen + 2 H2O + H(+) [RHEA:24064]
Step 4 of 4: uroporphyrinogen decarboxylase (EC 4.1.1.37). Genes: hemE (EJ997_08145, A0A3S9PYC3)
  uroporphyrinogen III + 4 H(+) = coproporphyrinogen III + 4 CO2 [RHEA:19865]

Pathway: protoporphyrin-IX biosynthesis (porphyrin-containing compound metabolism) in Flaviflexus ciconiae.
